Organism: Pseudonocardia autotrophica. Proteins placed by automatic annotation (unreviewed entries).

Sub-pathway: pyridoxal 5'-phosphate from pyridoxine 5'-phosphate
Step 1 of 1: pyridoxal 5'-phosphate synthase (EC 1.4.3.5). Genes: pdxH (BG845_04288, A0A1Y2MSB3)
  pyridoxine 5'-phosphate + O2 = pyridoxal 5'-phosphate + H2O2 [RHEA:15149]
  pyridoxamine 5'-phosphate + O2 + H2O = pyridoxal 5'-phosphate + H2O2 + NH4(+) [RHEA:15817]

Pathway: pyridoxal 5'-phosphate salvage (cofactor metabolism) in Pseudonocardia autotrophica.
